Pyrimidine salvage in Hartmannibacter diazotrophicus E19T

Genome GCF_900231165.1 (Alphaproteobacteria); 6 of 11 orthologous groups present.

- Cdd, Cytidine deaminase (COG0295; EC 3.5.4.5): HDIA_RS03305 (WP_099554324.1, 139 aa)
  (1) cytidine + H2O + H(+) = uridine + NH4(+). (2) 2'-deoxycytidine + H2O + H(+) = 2'-deoxyuridine + NH4(+)
- SsnA, Cytosine deaminase (COG0402; EC 3.5.4.1): HDIA_RS00675 (WP_099553443.1, 458 aa), HDIA_RS01900 (WP_099553847.1, 517 aa), HDIA_RS02405 (WP_099554019.1, 448 aa), HDIA_RS15330 (WP_099558938.1, 430 aa), HDIA_RS17085 (WP_099557260.1, 409 aa), HDIA_RS19890 (WP_099557739.1, 448 aa), HDIA_RS21510 (WP_099558016.1, 512 aa), HDIA_RS22600 (WP_099558208.1, 397 aa), HDIA_RS22695 (WP_099558222.1, 399 aa), HDIA_RS23655 (WP_099558462.1, 447 aa)
  cytosine + H2O + H(+) = uracil + NH4(+)
- Upp, Uracil phosphoribosyltransferase (COG0035; EC 2.4.2.9): HDIA_RS03355 (WP_099554340.1, 209 aa)
  UMP + diphosphate = 5-phospho-alpha-D-ribose 1-diphosphate + uracil
- DeoA, Thymidine phosphorylase (COG0213; EC 2.4.2.4): HDIA_RS03315 (WP_099554327.1, 437 aa)
  thymidine + phosphate = 2-deoxy-alpha-D-ribose 1-phosphate + thymine
- NrdA, Ribonucleotide reductase alpha subunit (COG0209; EC 1.17.4.1): HDIA_RS04245 (WP_099554680.1, 1054 aa), HDIA_RS09380 (WP_099555928.1, 1247 aa)
  a 2'-deoxyribonucleoside 5'-diphosphate + [thioredoxin]-disulfide + H2O = a ribonucleoside 5'-diphosphate + [thioredoxin]-dithiol
- URH1, Pyrimidine-specific ribonucleoside hydrolase (COG1957; EC 3.2.2.8): HDIA_RS09395 (WP_197708159.1, 315 aa)
  a pyrimidine ribonucleoside + H2O = a pyrimidine nucleobase + D-ribose
Not found in this genome: PyrR (COG2065), Udk (COG0572), NrdB (COG0208), Tdk (COG1435), Udp (COG2820)
